Organism: Davidia involucrata
Source: MapMan bin assignment (PLAZA 5.0)

Genes assigned to this bin (1):
- Dinv38922

MapMan bin: Vesicle trafficking > post-Golgi trafficking > clathrin coated vesicle (CCV) machinery > AP-2 cargo adaptor complex > large subunit beta (AP1/2B)
Identifier: 22.3.1.3.2
Parent bin: Vesicle trafficking > post-Golgi trafficking > clathrin coated vesicle (CCV) machinery > AP-2 cargo adaptor complex
